A KEGG organism pathway
Organism: Schistosoma mansoni (Eukaryotes > Animals > other Protostomes > Flatworms)
The steps and any description are KEGG's general ones. This genome's genes are matched to them by orthology.

Reactions:
- UDP-glucose => UDP-glucuronate. UDP-glucose + H2O + 2 NAD+ <=> UDP-glucuronate + 2 NADH + 2 H+ (R00286, EC 1.1.1.22). Catalysed by UDPglucose 6-dehydrogenase: Smp_084830.
- D-Glucuronolactone <=> D-Glucarate. D-Glucuronolactone + NAD+ + 2 H2O <=> D-Glucarate + NADH + H+ (R02957, EC 1.2.1.3). Catalysed by aldehyde dehydrogenase (NAD+): Smp_050390, Smp_022960, Smp_172730; aldehyde dehydrogenase family 9 member A1: Smp_210440.
- 2,5-Dioxopentanoate <=> 2-Oxoglutarate. 2,5-Dioxopentanoate + NADP+ + H2O <=> 2-Oxoglutarate + NADPH + H+ (R00264, EC 1.2.1.3). Catalysed by aldehyde dehydrogenase (NAD+): Smp_050390, Smp_022960, Smp_172730.

Compounds on the reference map, across all species:
Pyruvate; 2-Oxoglutarate; UDP-glucose; Ascorbate; GDP-mannose; myo-Inositol; UDP-glucuronate; D-Glucuronate; D-Xylulose 5-phosphate; L-Arabinose; D-Galacturonate; 2,5-Dioxopentanoate; L-Arabinonate; 3-Dehydro-L-gulonate; 5-Dehydro-4-deoxy-D-glucarate; 2-Dehydro-3-deoxy-L-arabinonate; L-Gulonate; D-Glucarate; D-Galactarate; L-Gulono-1,4-lactone; Monodehydroascorbate; L-Ribulose 5-phosphate; L-Arabinono-1,4-lactone; L-Galactono-1,4-lactone; 2-Hydroxy-3-oxopropanoate; Threonate; L-Galactose; GDP-L-galactose; D-Glucuronolactone; 3-Dehydro-L-threonate; L-xylo-Hexulonolactone; L-Xylulose 5-phosphate; 2-Dehydro-3-deoxy-D-glucarate; (4R,5S)-4,5,6-Trihydroxy-2,3-dioxohexanoate; D-Glucuronate 1-phosphate; L-Xylonate; L-Lyxonate; Dehydroascorbate; 3-Dehydro-L-gulonate 6-phosphate; L-Gulose; L-Gulose 1-phosphate; GDP-L-gulose; beta-L-Galactose 1-phosphate; L-Galactonate; L-Ascorbate 6-phosphate; D-Galactaro-1,5-lactone; D-Galactaro-1,4-lactone

This pathway is Ascorbate and aldarate metabolism - Schistosoma mansoni.
KEGG pathway smm00053
Class: Metabolism > Carbohydrate metabolism
